Pyrimidine metabolism - Brevundimonas bullata
KEGG pathway bbul00240
Organism: Brevundimonas bullata (Prokaryotes > Bacteria > Alphaproteobacteria > Brevundimonas)
Genes are placed on KEGG's reference pathway by orthology. The organism may not use every step.
Class: Metabolism > Nucleotide metabolism

## Pyrimidine deoxyribonucleotide biosynthesis, UDP => dTTP (module M00938, complete in this genome)
Step 1: UDP => dUDP. dUDP + Thioredoxin disulfide + H2O <=> Thioredoxin + UDP (R02018, EC 1.17.4.1). Catalysed by ribonucleoside-diphosphate reductase alpha chain: U0030_08560, U0030_14885; ribonucleoside-diphosphate reductase beta chain: U0030_14910.
Step 2: dUDP <=> dUTP. ATP + dUDP <=> ADP + dUTP (R02331, EC 2.7.4.6). Catalysed by nucleoside-diphosphate kinase: ndk (U0030_08620).
Step 3: dUTP => dUMP. dUTP + H2O <=> dUMP + Diphosphate (R02100, EC 3.6.1.23). Catalysed by dUTP diphosphatase: dut (U0030_15225).
Step 4: dUMP => dTMP. dUMP + 5,10-Methylenetetrahydrofolate <=> Dihydrofolate + dTMP (R02101, EC 2.1.1.45). Catalysed by thymidylate synthase: U0030_07005.
Step 5: dTMP => dTDP. ATP + dTMP <=> ADP + dTDP (R02094, EC 2.7.4.9). Catalysed by dTMP kinase: tmk (U0030_06715).
Step 6: dTDP <=> dTTP. ATP + dTDP <=> ADP + dTTP (R02093, EC 2.7.4.6). Catalysed by nucleoside-diphosphate kinase: ndk.

## Pyrimidine ribonucleotide biosynthesis, UMP => UDP/UTP,CDP/CTP (module M00052, complete in this genome)
Step 1: UMP <=> UDP. ATP + UMP <=> ADP + UDP (R00158, EC 2.7.4.22). Catalysed by uridylate kinase: pyrH (U0030_09455).
Step 2: UDP <=> UTP. ATP + UDP <=> ADP + UTP (R00156, EC 2.7.4.6). Catalysed by nucleoside-diphosphate kinase: ndk.
Step 3: UTP => CTP. ATP + UTP + Ammonia <=> ADP + Orthophosphate + CTP (R00571, EC 6.3.4.2). Catalysed by CTP synthase: U0030_06835. Alternatively: ATP + UTP + L-Glutamine + H2O <=> ADP + Orthophosphate + CTP + L-Glutamate (R00573, EC 6.3.4.2). Catalysed by CTP synthase: U0030_06835.
Step 4: CTP <=> CDP. ATP + CDP <=> ADP + CTP (R00570, EC 2.7.4.6). Catalysed by nucleoside-diphosphate kinase: ndk.

## Deoxyribonucleotide biosynthesis, ADP/GDP/CDP/UDP => dATP/dGTP/dCTP/dUTP (module M00053, complete in this genome)
Step 1: ADP => dADP. dADP + Thioredoxin disulfide + H2O <=> Thioredoxin + ADP (R02017, EC 1.17.4.1). Catalysed by ribonucleoside-diphosphate reductase alpha chain: U0030_08560, U0030_14885; ribonucleoside-diphosphate reductase beta chain: U0030_14910.
Step 2: dADP => dATP. ATP + dADP <=> ADP + dATP (R01137, EC 2.7.4.6). Catalysed by nucleoside-diphosphate kinase: ndk.
Step 3: New starting compound: GDP => dGDP. dGDP + Thioredoxin disulfide + H2O <=> GDP + Thioredoxin (R02019, EC 1.17.4.1). Catalysed by ribonucleoside-diphosphate reductase alpha chain: U0030_08560, U0030_14885; ribonucleoside-diphosphate reductase beta chain: U0030_14910.
Step 4: dGDP => dGTP. ATP + dGDP <=> ADP + dGTP (R01857, EC 2.7.4.6). Catalysed by nucleoside-diphosphate kinase: ndk.
Step 5: New starting compound: CDP => dCDP. dCDP + Thioredoxin disulfide + H2O <=> Thioredoxin + CDP (R02024, EC 1.17.4.1). Catalysed by ribonucleoside-diphosphate reductase alpha chain: U0030_08560, U0030_14885; ribonucleoside-diphosphate reductase beta chain: U0030_14910.
Step 6: dCDP <=> dCTP. ATP + dCDP <=> ADP + dCTP (R02326, EC 2.7.4.6). Catalysed by nucleoside-diphosphate kinase: ndk.
Step 7: New starting compound: UDP => dUDP. Reaction R02018 (U0030_08560, U0030_14885, U0030_14910), as in step 1 of module M00938.
Step 8: dUDP <=> dUTP. Reaction R02331 (ndk), as in step 2 of module M00938.

## De novo pyrimidine biosynthesis, glutamine (+ PRPP) => UMP (module M00051, partly present)
Step 1: L-Glutamine => Carbamoyl phosphate. 2 ATP + L-Glutamine + HCO3- + H2O <=> 2 ADP + Orthophosphate + L-Glutamate + Carbamoyl phosphate (R00575, EC 6.3.5.5). Catalysed by carbamoyl-phosphate synthase large subunit: carB (U0030_01355); carbamoyl-phosphate synthase small subunit: carA (U0030_01380).
Step 2: Carbamoyl phosphate => N-Carbamoyl-L-aspartate. Carbamoyl phosphate + L-Aspartate <=> Orthophosphate + N-Carbamoyl-L-aspartate (R01397, EC 2.1.3.2). Catalysed by aspartate carbamoyltransferase catalytic subunit: U0030_06510.
Step 3: N-Carbamoyl-L-aspartate <=> (S)-Dihydroorotate. (S)-Dihydroorotate + H2O <=> N-Carbamoyl-L-aspartate (R01993, EC 3.5.2.3). Catalysed by dihydroorotase: U0030_02415, pyrC (U0030_06505).
Step 4: (S)-Dihydroorotate <=> Orotate. (S)-Dihydroorotate + Quinone <=> Orotate + Hydroquinone (R01868, EC 1.3.5.2). Catalysed by dihydroorotate dehydrogenase: U0030_00905.
Step 5: Orotate + 5-Phospho-alpha-D-ribose 1-diphosphate <=> Orotidine 5'-phosphate. Orotidine 5'-phosphate + Diphosphate <=> Orotate + 5-Phospho-alpha-D-ribose 1-diphosphate (R01870, EC 2.4.2.10). Catalysed by orotate phosphoribosyltransferase: pyrE (U0030_09325).
Step 6: Orotidine 5'-phosphate => UMP. Orotidine 5'-phosphate <=> UMP + CO2 (R00965, EC 4.1.1.23). Catalysed by orotidine-5'-phosphate decarboxylase: pyrF (U0030_16250).

## Further reactions
* 3-Oxopropanoate => 3-Hydroxypropanoate. 3-Hydroxypropanoate + NADP+ <=> 3-Oxopropanoate + NADPH + H+ (R09289, EC 1.1.1.-). Catalysed by 3-hydroxypropanoate dehydrogenase: U0030_13890.
* UMP => Uridine. UMP + H2O <=> Uridine + Orthophosphate (R00963, EC 3.1.3.5). Catalysed by 5'/3'-nucleotidase: surE (U0030_07275).
* Uridine => UMP. ATP + Uridine <=> ADP + UMP (R00964, EC 2.7.1.48). Catalysed by uridine kinase: udk (U0030_09935).
* Uridine => UMP. UTP + Uridine <=> UDP + UMP (R00967). Catalysed by uridine kinase: udk.
* Uridine => UMP. GTP + Uridine <=> GDP + UMP (R00968, EC 2.7.1.48). Catalysed by uridine kinase: udk.
* Uridine => UMP. ITP + Uridine <=> IDP + UMP (R00970). Catalysed by uridine kinase: udk.
* Uridine => UMP. dGTP + Uridine <=> dGDP + UMP (R01880). Catalysed by uridine kinase: udk.
* Uridine => UMP. dTTP + Uridine <=> dTDP + UMP (R02097). Catalysed by uridine kinase: udk.
* Uridine => UMP. dCTP + Uridine <=> dCDP + UMP (R02327). Catalysed by uridine kinase: udk.
* Uridine => UMP. dUTP + Uridine <=> dUDP + UMP (R02332). Catalysed by uridine kinase: udk.
* dUMP => dUDP. ATP + dUMP <=> ADP + dUDP (R02098, EC 2.7.4.9). Catalysed by dTMP kinase: tmk.
* dUMP => Deoxyuridine. dUMP + H2O <=> Deoxyuridine + Orthophosphate (R02102, EC 3.1.3.5, 3.1.3.89). Catalysed by 5'/3'-nucleotidase: surE; 5'-nucleotidase: U0030_04270.
* dTMP => Thymidine. dTMP + H2O <=> Thymidine + Orthophosphate (R01569, EC 3.1.3.5, 3.1.3.89). Catalysed by 5'/3'-nucleotidase: surE; 5'-nucleotidase: U0030_04270.
* dTTP => dTMP. dTTP + H2O <=> dTMP + Diphosphate (R11323, EC 3.6.1.9, 3.6.1.-). Catalysed by nucleoside triphosphate diphosphatase: mazG (U0030_08485); nucleoside triphosphate pyrophosphatase: U0030_04405, U0030_15660.
* UTP => UMP. UTP + H2O <=> UMP + Diphosphate (R00662, EC 3.6.1.9, 3.6.1.-). Catalysed by nucleoside triphosphate diphosphatase: mazG; nucleoside triphosphate pyrophosphatase: U0030_04405, U0030_15660.
* CTP => CMP. CTP + H2O <=> CMP + Diphosphate (R00515, EC 3.6.1.9, 3.6.1.-). Catalysed by nucleoside triphosphate diphosphatase: mazG; nucleoside triphosphate pyrophosphatase: U0030_04405, U0030_15660.
* Cytidine => CMP. ATP + Cytidine <=> ADP + CMP (R00513, EC 2.7.1.48). Catalysed by uridine kinase: udk.
* CMP => Cytidine. CMP + H2O <=> Cytidine + Orthophosphate (R00511, EC 3.1.3.5). Catalysed by 5'/3'-nucleotidase: surE.
* Cytidine => CMP. UTP + Cytidine <=> UDP + CMP (R00516). Catalysed by uridine kinase: udk.
* CMP <=> CDP. ATP + CMP <=> ADP + CDP (R00512, EC 2.7.4.25). Catalysed by CMP/dCMP kinase: cmk (U0030_00770).
* dCMP => Deoxycytidine. dCMP + H2O <=> Deoxycytidine + Orthophosphate (R01664, EC 3.1.3.5, 3.1.3.89). Catalysed by 5'/3'-nucleotidase: surE; 5'-nucleotidase: U0030_04270.
* dCMP <=> dCDP. ATP + dCMP <=> ADP + dCDP (R01665, EC 2.7.4.25). Catalysed by CMP/dCMP kinase: cmk.
* 2'-Deoxy-5-hydroxymethylcytidine-5'-diphosphate => 2'-Deoxy-5-hydroxymethylcytidine-5'-triphosphate. 2'-Deoxy-5-hydroxymethylcytidine-5'-diphosphate + ATP <=> 2'-Deoxy-5-hydroxymethylcytidine-5'-triphosphate + ADP (R00139, EC 2.7.4.6). Catalysed by nucleoside-diphosphate kinase: ndk.
* dCTP => dUTP. dCTP + H2O <=> dUTP + Ammonia (R02325, EC 3.5.4.13). Catalysed by dCTP deaminase: U0030_14360.
* Cytidine => CMP. GTP + Cytidine <=> GDP + CMP (R00517, EC 2.7.1.48). Catalysed by uridine kinase: udk.
* Cytidine => CMP. dATP + Cytidine <=> dADP + CMP (R01548). Catalysed by uridine kinase: udk.
* Cytidine => CMP. dGTP + Cytidine <=> dGDP + CMP (R02091). Catalysed by uridine kinase: udk.
* Cytidine => CMP. dCTP + Cytidine <=> dCDP + CMP (R02371). Catalysed by uridine kinase: udk.
* Cytidine => CMP. dUTP + Cytidine <=> dUDP + CMP (R02372). Catalysed by uridine kinase: udk.
* 2',3'-Cyclic UMP => 3'-UMP. 2',3'-Cyclic UMP + H2O <=> 3'-UMP (R03538, EC 3.1.4.16). Catalysed by 2',3'-cyclic-nucleotide 2'-phosphodiesterase: U0030_11665.
* 3'-UMP => Uridine. 3'-UMP + H2O <=> Uridine + Orthophosphate (R01877, EC 3.1.3.6). Catalysed by 5'/3'-nucleotidase: surE.
* 2',3'-Cyclic CMP => 3'-CMP. 2',3'-Cyclic CMP + H2O <=> 3'-CMP (R03929, EC 3.1.4.16). Catalysed by 2',3'-cyclic-nucleotide 2'-phosphodiesterase: U0030_11665.
* 3'-CMP => Cytidine. 3'-CMP + H2O <=> Cytidine + Orthophosphate (R02370, EC 3.1.3.6). Catalysed by 5'/3'-nucleotidase: surE.

## Modules complete in this genome
* Pyrimidine ribonucleotide biosynthesis, UMP => UDP/UTP,CDP/CTP (M00052)
* Deoxyribonucleotide biosynthesis, ADP/GDP/CDP/UDP => dATP/dGTP/dCTP/dUTP (M00053)
* Pyrimidine deoxyribonucleotide biosynthesis, UDP => dTTP (M00938)
